# Cell cycle organisation > DNA replication > endoreduplication > somatic DNA topoisomerase VI complex > subunit TOP6B

Organism: Fragaria vesca
Source: MapMan bin assignment (PLAZA 5.0)

Genes assigned to this bin (1):
- FvH4_3g43550

Identifier: 13.2.6.1.2
Parent bin: Cell cycle organisation > DNA replication > endoreduplication > somatic DNA topoisomerase VI complex
